Organism: Schrenkiella parvula
Source: MapMan bin assignment (PLAZA 5.0)

Genes assigned to this bin (1):
- Sp6g14800

MapMan bin: RNA processing > organelle machinery > RNA modification > C-to-U RNA editing > PPR-type RNA editing factor activities > RNA editing factor (MEF1)
Identifier: 16.11.3.3.4.3
Parent bin: RNA processing > organelle machinery > RNA modification > C-to-U RNA editing > PPR-type RNA editing factor activities
